Gut microbiome atlas model msp_0102: Phenylalanine, tyrosine and tryptophan biosynthesis
Organism: unclassified Bacteroides (metagenomic species pangenome msp_0102)
18 reactions.
The model file names no subsystems; reactions are grouped by the subsystem or pathway that their identifiers have in BiGG, VMH, KEGG or MetaCyc, so a group may be only a fragment of its pathway.

1. L-Serine hydro-lyase (adding indoleglycerol-phosphate), EC 4.2.1.20
   L-Serine + indol => H2O + L-Tryptophan  (cytosol)

2. L-Arogenate hydro-lyase (decarboxylating), EC 4.2.1.51, 4.2.1.91
   H+ + Pretyrosine => H2O + CO2 + L-Phenylalanine  (cytosol)

3. Phosphoenolpyruvate:D-erythrose-4-phosphate, EC 2.5.1.54, 4.1.2.15
   H2O + Phosphoenolpyruvate + D-Erythrose4-phosphate => Phosphate + H+ + DAHP  (cytosol)

4. 2-Dehydro-3-deoxy-D-arabino-heptonate 7-phosphate phosphate-lyase, EC 4.2.3.4, 4.6.1.3
   DAHP => Phosphate + H+ + 5-Dehydroquinate  (cytosol)

5. 3-Dehydroquinate hydro-lyase, EC 4.2.1.10
   5-Dehydroquinate => H2O + 3-Dehydroshikimate  (cytosol)

6. Shikimate:NADP+ 5-oxidoreductase, EC 1.1.1.25, 1.1.1.282
   NADP + Shikimate <=> NADPH + H+ + 3-Dehydroshikimate  (cytosol)

7. (1S,2R)-1-C-(indol-3-yl)glycerol 3-phosphate, EC 4.1.2.8, 4.2.1.20
   Glyceraldehyde3-phosphate + indol => Indoleglycerol phosphate  (cytosol)

8. ATP:shikimate 3-phosphotransferase, EC 2.7.1.71
   ATP + Shikimate => ADP + 3-phosphoshikimate  (cytosol)

9. Phosphoenolpyruvate:3-phosphoshikimate, EC 2.5.1.19
   Phosphoenolpyruvate + 3-phosphoshikimate <=> Phosphate + H+ + 5-O--1-Carboxyvinyl-3-phosphoshikimate  (cytosol)

10. 5-O-(1-Carboxyvinyl)-3-phosphoshikimate phosphate-lyase, EC 4.2.3.5
   5-O--1-Carboxyvinyl-3-phosphoshikimate => Phosphate + H+ + Chorismate  (cytosol)

11. Chorismate pyruvate-lyase (amino-accepting), EC 4.1.3.27
   NH3 + Chorismate => H2O + Pyruvate + H+ + Anthranilate  (cytosol)

12. N-(5-Phospho-D-ribosyl)anthranilate:pyrophosphate, EC 2.4.2.18
   Anthranilate + PRPP => PPi + N-5-phosphoribosyl-anthranilate  (cytosol)

13. N-(5-Phospho-beta-D-ribosyl)anthranilate ketol-isomerase, EC 5.3.1.24
   N-5-phosphoribosyl-anthranilate <=> 1-(2-carboxyphenylamino)-1-deoxyribulose 5-phosphate  (cytosol)

14. 1-(2-Carboxyphenylamino)-1-deoxy-D-ribulose-5-phosphate, EC 4.1.1.48
   H+ + 1-(2-carboxyphenylamino)-1-deoxyribulose 5-phosphate => H2O + CO2 + Indoleglycerol phosphate  (cytosol)

15. Chorismate pyruvate-lyase (amino-accepting), EC 4.1.3.27
   L-Glutamine + Chorismate => Pyruvate + L-Glutamate + H+ + Anthranilate  (cytosol)

16. Chorismate pyruvatemutase, EC 5.4.99.5
   Chorismate => Prephenate  (cytosol)

17. Prephenate hydro-lyase (decarboxylating), EC 4.2.1.51, 4.2.1.91
   H+ + Prephenate => H2O + CO2 + Phenylpyruvate  (cytosol)

18. Prephenate:NAD+ oxidoreductase(decarboxylating), EC 1.3.1.12, 1.3.1.43, 1.3.1.52
   NAD + Prephenate => NADH + CO2 + p-hydroxyphenylpyruvate  (cytosol)